Lelliottia_amnigena_S30_bc30_testmultiplegenomes (TheMEMOLab/SalmonMicrobialGenomeAtlas_SMGA): Pyrimidine catabolism
Organism: Lelliottia amnigena
13 reactions and 12 genes.

1. ATP:2-deoxy-5-hydroxymethylcytidine-5-diphosphate phosphotransferase
   2-Deoxy-5-hydroxymethylcytidine-5-diphosphate + ATP <-> 2-Deoxy-5-hydroxymethylcytidine-5-triphosphate + ADP  (cytosol)
   Genes: Lelliottia_amnigena_S30_bc30__testmultiplegenomes.RAST.CDS.3445

2. Cytosine Deaminase, EC 3.5.4.1
   cytosine + H2O + H+ -> Ammonium + uracil  (cytosol)
   Genes: Lelliottia_amnigena_S30_bc30__testmultiplegenomes.RAST.CDS.2547

3. Pyrimidine-Nucleoside Phosphorylase (Uracil), EC 2.4.2.2, 2.4.2.3
   phosphate + Uridine <-> alpha-D-Ribose 1-phosphate + uracil  (cytosol)
   Genes: Lelliottia_amnigena_S30_bc30__testmultiplegenomes.RAST.CDS.2350

4. DUTP Diphosphatase, EC 3.6.1.-, 3.6.1.23, 3.6.1.9
   dUTP + H2O -> dUMP + H+ + Diphosphate  (cytosol)
   Genes: Lelliottia_amnigena_S30_bc30__testmultiplegenomes.RAST.CDS.2012

5. 5-Nucleotidase (dUMP), EC 3.1.3.5, 3.1.3.89
   dUMP + H2O -> Deoxyuridine + phosphate  (cytosol)
   Genes: Lelliottia_amnigena_S30_bc30__testmultiplegenomes.RAST.CDS.3171 or Lelliottia_amnigena_S30_bc30__testmultiplegenomes.RAST.CDS.3171 or (Lelliottia_amnigena_S30_bc30__testmultiplegenomes.RAST.CDS.707 or Lelliottia_amnigena_S30_bc30__testmultiplegenomes.RAST.CDS.1123 or Lelliottia_amnigena_S30_bc30__testmultiplegenomes.RAST.CDS.708) or (Lelliottia_amnigena_S30_bc30__testmultiplegenomes.RAST.CDS.2304 or Lelliottia_amnigena_S30_bc30__testmultiplegenomes.RAST.CDS.3171 or Lelliottia_amnigena_S30_bc30__testmultiplegenomes.RAST.CDS.3468)

6. 5-Methylcytosine aminohydrolase
   5-Methylcytosine + H2O + H+ -> Ammonium + Thymine  (cytosol)
   Genes: Lelliottia_amnigena_S30_bc30__testmultiplegenomes.RAST.CDS.2547

7. Thymidine Phosphorylase, EC 2.4.2.2, 2.4.2.4
   phosphate + Thymidine <-> 2-Deoxy-D-ribose 1-phosphate + Thymine  (cytosol)
   Genes: Lelliottia_amnigena_S30_bc30__testmultiplegenomes.RAST.CDS.1525

8. 5-Nucleotidase (UMP), EC 3.1.3.5
   H2O + UMP -> phosphate + Uridine  (cytosol)
   Genes: (Lelliottia_amnigena_S30_bc30__testmultiplegenomes.RAST.CDS.3171 or Lelliottia_amnigena_S30_bc30__testmultiplegenomes.RAST.CDS.2304 or Lelliottia_amnigena_S30_bc30__testmultiplegenomes.RAST.CDS.3468) or (Lelliottia_amnigena_S30_bc30__testmultiplegenomes.RAST.CDS.707 or Lelliottia_amnigena_S30_bc30__testmultiplegenomes.RAST.CDS.1123 or Lelliottia_amnigena_S30_bc30__testmultiplegenomes.RAST.CDS.708) or Lelliottia_amnigena_S30_bc30__testmultiplegenomes.RAST.CDS.3171

9. 5-Nucleotidase (dCMP), EC 3.1.3.5, 3.1.3.89
   dCMP + H2O -> Deoxycytidine + phosphate  (cytosol)
   Genes: Lelliottia_amnigena_S30_bc30__testmultiplegenomes.RAST.CDS.3171 or (Lelliottia_amnigena_S30_bc30__testmultiplegenomes.RAST.CDS.1123 or Lelliottia_amnigena_S30_bc30__testmultiplegenomes.RAST.CDS.707 or Lelliottia_amnigena_S30_bc30__testmultiplegenomes.RAST.CDS.708) or (Lelliottia_amnigena_S30_bc30__testmultiplegenomes.RAST.CDS.3468 or Lelliottia_amnigena_S30_bc30__testmultiplegenomes.RAST.CDS.3171 or Lelliottia_amnigena_S30_bc30__testmultiplegenomes.RAST.CDS.2304)

10. Deoxycytidine Deaminase, EC 3.5.4.5
   Deoxycytidine + H2O + H+ -> Deoxyuridine + Ammonium  (cytosol)
   Genes: Lelliottia_amnigena_S30_bc30__testmultiplegenomes.RAST.CDS.3706

11. 5-Nucleotidase (CMP), EC 3.1.3.5, 3.1.3.91
   CMP + H2O -> Cytidine + phosphate  (cytosol)
   Genes: (Lelliottia_amnigena_S30_bc30__testmultiplegenomes.RAST.CDS.3468 or Lelliottia_amnigena_S30_bc30__testmultiplegenomes.RAST.CDS.2304 or Lelliottia_amnigena_S30_bc30__testmultiplegenomes.RAST.CDS.3171) or (Lelliottia_amnigena_S30_bc30__testmultiplegenomes.RAST.CDS.708 or Lelliottia_amnigena_S30_bc30__testmultiplegenomes.RAST.CDS.707 or Lelliottia_amnigena_S30_bc30__testmultiplegenomes.RAST.CDS.1123) or Lelliottia_amnigena_S30_bc30__testmultiplegenomes.RAST.CDS.3171

12. Cytidine Deaminase, EC 3.5.4.5
   Cytidine + H2O + H+ -> Ammonium + Uridine  (cytosol)
   Genes: Lelliottia_amnigena_S30_bc30__testmultiplegenomes.RAST.CDS.3706

13. 5-Nucleotidase (dTMP), EC 3.1.3.35, 3.1.3.5, 3.1.3.89
   dTMP + H2O -> phosphate + Thymidine  (cytosol)
   Genes: (Lelliottia_amnigena_S30_bc30__testmultiplegenomes.RAST.CDS.3468 or Lelliottia_amnigena_S30_bc30__testmultiplegenomes.RAST.CDS.2304 or Lelliottia_amnigena_S30_bc30__testmultiplegenomes.RAST.CDS.3171) or (Lelliottia_amnigena_S30_bc30__testmultiplegenomes.RAST.CDS.1123 or Lelliottia_amnigena_S30_bc30__testmultiplegenomes.RAST.CDS.707 or Lelliottia_amnigena_S30_bc30__testmultiplegenomes.RAST.CDS.708) or Lelliottia_amnigena_S30_bc30__testmultiplegenomes.RAST.CDS.3171

Genes: Lelliottia_amnigena_S30_bc30__testmultiplegenomes.RAST.CDS.3445, Lelliottia_amnigena_S30_bc30__testmultiplegenomes.RAST.CDS.2547, Lelliottia_amnigena_S30_bc30__testmultiplegenomes.RAST.CDS.3706, Lelliottia_amnigena_S30_bc30__testmultiplegenomes.RAST.CDS.2012, Lelliottia_amnigena_S30_bc30__testmultiplegenomes.RAST.CDS.3171, Lelliottia_amnigena_S30_bc30__testmultiplegenomes.RAST.CDS.707, Lelliottia_amnigena_S30_bc30__testmultiplegenomes.RAST.CDS.1123, Lelliottia_amnigena_S30_bc30__testmultiplegenomes.RAST.CDS.708, Lelliottia_amnigena_S30_bc30__testmultiplegenomes.RAST.CDS.2304, Lelliottia_amnigena_S30_bc30__testmultiplegenomes.RAST.CDS.3468, Lelliottia_amnigena_S30_bc30__testmultiplegenomes.RAST.CDS.2350, Lelliottia_amnigena_S30_bc30__testmultiplegenomes.RAST.CDS.1525